# Pyruvate metabolism - Deinococcus aquaticus
KEGG pathway daqu00620
Organism: Deinococcus aquaticus (Prokaryotes > Bacteria > Deinococcota > Deinococcus)
Derived from the reference map by orthology, which does not show that the pathway is active here.
Class: Metabolism > Carbohydrate metabolism

## Pyruvate oxidation, pyruvate => acetyl-CoA (module M00307, complete in this genome)
1. Pyruvate + Thiamin diphosphate => 2-(alpha-Hydroxyethyl)thiamine diphosphate. Pyruvate + Thiamin diphosphate <=> 2-(alpha-Hydroxyethyl)thiamine diphosphate + CO2 (R00014, EC 1.2.4.1). Catalysed by pyruvate dehydrogenase E1 component subunit alpha: pdhA (M8445_01270); pyruvate dehydrogenase E1 component subunit beta: M8445_01275; pyruvate dehydrogenase E1 component: aceE (M8445_07610).
2. 2-(alpha-Hydroxyethyl)thiamine diphosphate + Enzyme N6-(lipoyl)lysine <=> [Dihydrolipoyllysine-residue acetyltransferase] S-acetyldihydrolipoyllysine + Thiamin diphosphate (R03270, EC 1.2.4.1). Catalysed by pyruvate dehydrogenase E1 component subunit alpha: pdhA; pyruvate dehydrogenase E1 component subunit beta: M8445_01275; pyruvate dehydrogenase E1 component: aceE.
3. [Dihydrolipoyllysine-residue acetyltransferase] S-acetyldihydrolipoyllysine <=> Acetyl-CoA + Enzyme N6-(dihydrolipoyl)lysine. Acetyl-CoA + Enzyme N6-(dihydrolipoyl)lysine <=> CoA + [Dihydrolipoyllysine-residue acetyltransferase] S-acetyldihydrolipoyllysine (R02569, EC 2.3.1.12). Catalysed by pyruvate dehydrogenase E2 component (dihydrolipoyllysine-residue acetyltransferase): aceF (M8445_07615).
  Alternative to steps 1-3: Pyruvate => Acetyl-CoA. Pyruvate + CoA + NAD+ <=> Acetyl-CoA + CO2 + NADH + H+ (R00209, EC 1.2.1.104). Catalysed by pyruvate dehydrogenase E1 component subunit alpha: pdhA; pyruvate dehydrogenase E1 component subunit beta: M8445_01275; pyruvate dehydrogenase E1 component: aceE; dihydrolipoyl dehydrogenase: lpdA (M8445_03325), lpdA (M8445_06000); pyruvate dehydrogenase E2 component (dihydrolipoyllysine-residue acetyltransferase): aceF.
4. Enzyme N6-(dihydrolipoyl)lysine <=> Enzyme N6-(lipoyl)lysine. Enzyme N6-(dihydrolipoyl)lysine + NAD+ <=> Enzyme N6-(lipoyl)lysine + NADH + H+ (R07618, EC 1.8.1.4). Catalysed by dihydrolipoyl dehydrogenase: lpdA.

## Phosphate acetyltransferase-acetate kinase pathway, acetyl-CoA => acetate (module M00579, complete in this genome)
1. Acetyl-CoA <=> Acetyl phosphate. Acetyl-CoA + Orthophosphate <=> CoA + Acetyl phosphate (R00230, EC 2.3.1.8). Catalysed by phosphate acetyltransferase: pta (M8445_04495).
2. Acetyl phosphate <=> Acetate. ATP + Acetate <=> ADP + Acetyl phosphate (R00315, EC 2.7.2.1). Catalysed by acetate kinase: M8445_04490.

## CAM (Crassulacean acid metabolism), dark (module M00168, complete in this genome)
1. Phosphoenolpyruvate + CO2 => Oxaloacetate. Orthophosphate + Oxaloacetate <=> H2O + Phosphoenolpyruvate + CO2 (R00345, EC 4.1.1.31). Catalysed by phosphoenolpyruvate carboxylase: M8445_09265.
2. Oxaloacetate <=> (S)-Malate. (S)-Malate + NAD+ <=> Oxaloacetate + NADH + H+ (R00342, EC 1.1.1.37). Catalysed by malate dehydrogenase: M8445_02790.

## Further reactions
  Pyruvate <=> Phosphoenolpyruvate. ATP + Pyruvate + H2O <=> AMP + Phosphoenolpyruvate + Orthophosphate (R00199, EC 2.7.9.2). Catalysed by pyruvate, water dikinase: ppsA (M8445_00570).
  Phosphoenolpyruvate => Pyruvate. ATP + Pyruvate <=> ADP + Phosphoenolpyruvate (R00200, EC 2.7.1.40). Catalysed by pyruvate kinase: pyk (M8445_05045).
  Acetyl phosphate => Acetate. Acetyl phosphate + H2O <=> Acetate + Orthophosphate (R00317, EC 3.6.1.7). Catalysed by acylphosphatase: M8445_14960.
  Acetate <=> Acetyl adenylate. ATP + Acetate <=> Diphosphate + Acetyl adenylate (R00316, EC 6.2.1.1). Catalysed by acetyl-CoA synthetase: M8445_02420, M8445_04520, acs (M8445_07770).
  Acetyl adenylate <=> Acetyl-CoA. Acetyl adenylate + CoA <=> AMP + Acetyl-CoA (R00236, EC 6.2.1.1). Catalysed by acetyl-CoA synthetase: M8445_02420, M8445_04520, acs.
  Acetyl-CoA => Acetoacetyl-CoA. 2 Acetyl-CoA <=> CoA + Acetoacetyl-CoA (R00238, EC 2.3.1.9). Catalysed by acetyl-CoA C-acetyltransferase: M8445_08650, M8445_10995.
  Acetyl-CoA => (R)-2-Hydroxybutane-1,2,4-tricarboxylate. Acetyl-CoA + H2O + 2-Oxoglutarate <=> (R)-2-Hydroxybutane-1,2,4-tricarboxylate + CoA (R00271, EC 2.3.3.14). Catalysed by homocitrate synthase: lysS (M8445_11600).
  Acetyl-CoA => (S)-Malate. (S)-Malate + CoA <=> Acetyl-CoA + H2O + Glyoxylate (R00472, EC 2.3.3.9). Catalysed by malate synthase: M8445_15945, aceB (M8445_15955).
  (S)-Malate <=> Pyruvate. (S)-Malate + NAD+ <=> Pyruvate + CO2 + NADH + H+ (R00214, EC 1.1.1.38). Catalysed by malate dehydrogenase (oxaloacetate-decarboxylating): M8445_03800, M8445_15925.
  Acetyl-CoA => Malonyl-CoA. ATP + Acetyl-CoA + HCO3- <=> ADP + Orthophosphate + Malonyl-CoA (R00742, EC 6.4.1.2). Catalysed by acetyl-CoA carboxylase, biotin carboxylase subunit: accC (M8445_07775); acetyl-CoA carboxylase carboxyl transferase subunit alpha: M8445_03105; acetyl-CoA carboxylase carboxyl transferase subunit beta: accD (M8445_03110); acetyl-CoA carboxylase biotin carboxyl carrier protein: accB (M8445_07780).
  Acetyl-CoA => alpha-Isopropylmalate. alpha-Isopropylmalate + CoA <=> Acetyl-CoA + 3-Methyl-2-oxobutanoic acid + H2O (R01213, EC 2.3.3.13). Catalysed by 2-isopropylmalate synthase: M8445_14735.
  Oxaloacetate <=> Phosphoenolpyruvate. ATP + Oxaloacetate <=> ADP + Phosphoenolpyruvate + CO2 (R00341, EC 4.1.1.49). Catalysed by phosphoenolpyruvate carboxykinase (ATP): pckA (M8445_12030).
  Phosphoenolpyruvate => Pyruvate. Nucleoside triphosphate + Pyruvate <=> NDP + Phosphoenolpyruvate (R02320, EC 2.7.1.40). Catalysed by pyruvate kinase: pyk.
  (S)-Malate <=> Fumarate. (S)-Malate <=> Fumarate + H2O (R01082, EC 4.2.1.2). Catalysed by fumarate hydratase, class II: fumC (M8445_04905).
  (S)-Lactate <=> Pyruvate. (S)-Lactate + NAD+ <=> Pyruvate + NADH + H+ (R00703, EC 1.1.1.27). Catalysed by L-lactate dehydrogenase: M8445_05830.
  Acetaldehyde <=> Acetate. Acetaldehyde + NAD+ + H2O <=> Acetate + NADH + H+ (R00710, EC 1.2.1.3). Catalysed by aldehyde dehydrogenase (NAD+): M8445_07205.
  (R)-S-Lactoylglutathione => (R)-Lactate. (R)-S-Lactoylglutathione + H2O <=> Glutathione + (R)-Lactate (R01736, EC 3.1.2.6). Catalysed by hydroxyacylglutathione hydrolase: M8445_06015.

## Compounds on the reference map, across all species
Pyruvate; Acetyl-CoA; Acetate; Oxaloacetate; Succinate; Formate; Thiamin diphosphate; Phosphoenolpyruvate; Malonyl-CoA; Acetaldehyde; Fumarate; (S)-Malate; (S)-Lactate; Acetyl phosphate; (R)-Lactate; Acetoacetyl-CoA; (S)-Lactaldehyde; Ethanol; Methylglyoxal; (R)-Lactaldehyde; (R)-2-Hydroxybutane-1,2,4-tricarboxylate; (R)-2-Ethylmalate; alpha-Isopropylmalate; Acetylenedicarboxylate; (R)-S-Lactoylglutathione; 2-Hydroxyethylenedicarboxylate; 2-(alpha-Hydroxyethyl)thiamine diphosphate; Acetyl adenylate; 2-Propylmalate; Enzyme N6-(lipoyl)lysine; Enzyme N6-(dihydrolipoyl)lysine; [Dihydrolipoyllysine-residue acetyltransferase] S-acetyldihydrolipoyllysine

## Modules complete in this genome
  Phosphate acetyltransferase-acetate kinase pathway, acetyl-CoA => acetate (M00579)
  CAM (Crassulacean acid metabolism), dark (M00168)
  Pyruvate oxidation, pyruvate => acetyl-CoA (M00307)

## Related pathways
  Glycolysis / Gluconeogenesis; Citrate cycle (TCA cycle); Fatty acid biosynthesis; Alanine, aspartate and glutamate metabolism; Glycine, serine and threonine metabolism; Valine, leucine and isoleucine biosynthesis; Lysine biosynthesis; Glyoxylate and dicarboxylate metabolism; Propanoate metabolism; Butanoate metabolism; Nicotinate and nicotinamide metabolism
